One subsystem of EMBL GEMs Chromobacterium violaceum ATCC 12472, a genome-scale metabolic model of Chromobacterium violaceum ATCC 12472: 151 reactions and 145 genes.
The model file names no subsystems; reactions are grouped by the subsystem or pathway that their identifiers have in BiGG, VMH, KEGG or MetaCyc, so a group may be only a fragment of its pathway.

1. 4-amino-4-deoxychorismate synthase, EC 2.6.1.85
   Chorismate + L-Glutamine -> 4-amino-4-deoxychorismate + L-Glutamate  (cytosol)

2. 4-aminobenzoate synthase, EC 4.1.3.38
   4-amino-4-deoxychorismate -> 4-Aminobenzoate + H+ + Pyruvate  (cytosol)
   Genes: pabC or mltG

3. Dihydropteroate synthase, EC 2.5.1.15
   4-Aminobenzoate + 6-hydroxymethyl-dihydropterin pyrophosphate -> Dihydropteroate + Diphosphate  (cytosol)
   Genes: folP

4. Dihydrofolate synthase, EC 6.3.2.17
   ATP + Dihydropteroate + L-Glutamate -> ADP + 7,8-Dihydrofolate + H+ + Phosphate  (cytosol)
   Genes: folC

5. Dihydrofolate reductase, EC 1.5.1.3
   7,8-Dihydrofolate + H+ + NADPH <-> NADP+ + 5,6,7,8-Tetrahydrofolate  (cytosol)
   Genes: CV_RS05070

6. 1-deoxy-D-xylulose 5-phosphate synthase, EC 2.2.1.7
   Glyceraldehyde 3-phosphate + H+ + Pyruvate -> CO2 + 1-deoxy-D-xylulose 5-phosphate  (cytosol)
   Genes: dxs

7. 1-deoxy-D-xylulose reductoisomerase, EC 1.1.1.267
   1-deoxy-D-xylulose 5-phosphate + H+ + NADPH -> 2-C-methyl-D-erythritol 4-phosphate + NADP+  (cytosol)
   Genes: ispC

8. 2-C-methyl-D-erythritol 4-phosphate cytidylyltransferase, EC 2.7.7.60
   2-C-methyl-D-erythritol 4-phosphate + CTP + H+ -> 4-(cytidine 5'-diphospho)-2-C-methyl-D-erythritol + Diphosphate  (cytosol)
   Genes: ispD

9. 4-(cytidine 5'-diphospho)-2-C-methyl-D-erythritol kinase, EC 2.7.1.148
   4-(cytidine 5'-diphospho)-2-C-methyl-D-erythritol + ATP -> 2-phospho-4-(cytidine 5'-diphospho)-2-C-methyl-D-erythritol + ADP + H+  (cytosol)
   Genes: ispE

10. 2-C-methyl-D-erythritol 2,4-cyclodiphosphate synthase, EC 4.6.1.12
   2-phospho-4-(cytidine 5'-diphospho)-2-C-methyl-D-erythritol -> 2-C-methyl-D-erythritol 2,4-cyclodiphosphate + CMP  (cytosol)
   Genes: ispF

11. 2C-methyl-D-erythritol 2,4 cyclodiphosphate dehydratase
   2-C-methyl-D-erythritol 2,4-cyclodiphosphate + NADH -> 1-hydroxy-2-methyl-2-(E)-butenyl 4-diphosphate + H2O + NAD+  (cytosol)
   Genes: CV_RS05820 or ispG

12. 1-hydroxy-2-methyl-2-(E)-butenyl 4-diphosphate reductase (dmpp), EC 1.17.1.2
   H+ + 1-hydroxy-2-methyl-2-(E)-butenyl 4-diphosphate + NADH -> Dimethylallyl diphosphate + H2O + NAD+  (cytosol)
   Genes: rpsA or ispH

13. Dimethylallyltranstransferase, EC 2.5.1.1
   Dimethylallyl diphosphate + Isopentenyl diphosphate -> Geranyl diphosphate + Diphosphate  (cytosol)
   Genes: CV_RS13185 or WP_011137505.1 or WP_080509138.1

14. Geranyltranstransferase, EC 2.5.1.10
   Geranyl diphosphate + Isopentenyl diphosphate -> Farnesyl diphosphate + Diphosphate  (cytosol)
   Genes: CV_RS13185 or hpnD or WP_080509138.1

15. Heme O synthase, EC 2.5.1.-
   Farnesyl diphosphate + H2O + Protoheme -> Heme O + Diphosphate  (cytosol)
   Genes: CV_RS02975 or cyoE

16. Octaprenyl pyrophosphate synthase, EC 2.5.1.90
   Farnesyl diphosphate + 5 Isopentenyl diphosphate -> All-trans-Octaprenyl diphosphate + 5 Diphosphate  (cytosol)
   Genes: ispB or WP_080509138.1

17. 1,4-dihydroxy-2-naphthoate octaprenyltransferase
   1,4-Dihydroxy-2-naphthoate + All-trans-Octaprenyl diphosphate -> 2-Demethylmenaquinone 8 + CO2 + H+ + Diphosphate  (cytosol)

18. S-adenosylmethione:2-demethylmenaquinone methyltransferase
   2-Demethylmenaquinone 8 + S-Adenosyl-L-methionine -> S-Adenosyl-L-homocysteine + H+ + Menaquinone 8  (cytosol)
   Genes: rraA or CV_RS11485 or ubiE

19. L-aspartate oxidase
   L-Aspartate + Menaquinone 8 -> H+ + Iminoaspartate + Menaquinol 8  (cytosol)
   Genes: nadB

20. Quinolinate synthase, EC 2.5.1.72
   Dihydroxyacetone phosphate + Iminoaspartate -> 2 H2O + Phosphate + Quinolinate  (cytosol)
   Genes: nadA

21. Nicotinate-nucleotide diphosphorylase (carboxylating), EC 2.4.2.19
   2 H+ + 5-Phospho-alpha-D-ribose 1-diphosphate + Quinolinate -> CO2 + Nicotinate D-ribonucleotide + Diphosphate  (cytosol)
   Genes: nadC

22. Hydroxybenzoate octaprenyltransferase, EC 2.5.1.39
   4-Hydroxybenzoate + All-trans-Octaprenyl diphosphate -> 3-Octaprenyl-4-hydroxybenzoate + Diphosphate  (cytosol)
   Genes: ubiA

23. Octaprenyl-hydroxybenzoate decarboxylase, EC 4.1.1.98
   3-Octaprenyl-4-hydroxybenzoate + H+ -> 2-Octaprenylphenol + CO2  (cytosol)
   Genes: ubiD

24. 2-Octaprenylphenol hydroxylase
   2-Octaprenylphenol + 0.5 O2 -> 2-Octaprenyl-6-hydroxyphenol  (cytosol)
   Genes: ubiB

25. Undecaprenyl diphosphate synthase, EC 2.5.1, 2.5.1.31, 2.5.1.
   Farnesyl diphosphate + 8 Isopentenyl diphosphate -> 8 Diphosphate + Undecaprenyl diphosphate  (cytosol)
   Genes: WP_011135748.1

26. 1-hydroxy-2-methyl-2-(E)-butenyl 4-diphosphate reductase (ipdp), EC 1.17.1.2
   H+ + 1-hydroxy-2-methyl-2-(E)-butenyl 4-diphosphate + NADH -> H2O + Isopentenyl diphosphate + NAD+  (cytosol)
   Genes: rpsA or ispH

27. Pyridoxine 5'-phosphate synthase
   1-deoxy-D-xylulose 5-phosphate + NAD+ + O-Phospho-4-hydroxy-L-threonine -> CO2 + H+ + 2 H2O + NADH + Pyridoxine 5'-phosphate + Phosphate  (cytosol)
   Genes: pdxJ and pdxA

28. Pyridoxine 5'-phosphate oxidase, EC 1.4.3.5
   O2 + Pyridoxine 5'-phosphate -> Hydrogen peroxide + Pyridoxal 5'-phosphate  (cytosol)
   Genes: pdxH

29. D-alanine transaminase
   D-Alanine + Pyridoxal 5'-phosphate -> Pyridoxamine 5'-phosphate + Pyruvate  (cytosol)
   Genes: glyA

30. Hypothetical enyme, EC 3.1.3.74
   H2O + Pyridoxamine 5'-phosphate -> Phosphate + Pyridoxamine  (cytosol)
   Genes: WP_011136791.1

31. Pyridoxamine 5'-phosphate oxidase, EC 1.4.3.5
   H2O + O2 + Pyridoxamine 5'-phosphate -> Hydrogen peroxide + Ammonium + Pyridoxal 5'-phosphate  (cytosol)
   Genes: pdxH

32. Alanine transaminase
   L-Alanine + Pyridoxal 5'-phosphate -> Pyridoxamine 5'-phosphate + Pyruvate  (cytosol)
   Genes: glyA

33. Pyridoxal 5-phosphate phosphatase, EC 3.1.3.74
   H2O + Pyridoxal 5'-phosphate -> Phosphate + Pyridoxal  (cytosol)
   Genes: CV_RS04760 or CV_RS08470 or WP_011136791.1 or CV_RS07435

34. Pyridoxal kinase, EC 2.7.1.35
   ATP + Pyridoxal -> ADP + H+ + Pyridoxal 5'-phosphate  (cytosol)

35. Pyridoxine 5-phosphate phosphatase, EC 3.1.3.74
   H2O + Pyridoxine 5'-phosphate -> Phosphate + Pyridoxine  (cytosol)
   Genes: CV_RS08470 or WP_011136791.1

36. Thiazole phosphate synthesis
   ATP + L-Cysteine + 1-deoxy-D-xylulose 5-phosphate + L-Tyrosine -> 4-Methyl-5-(2-phosphoethyl)-thiazole + L-Alanine + AMP + CO2 + H+ + H2O + Diphosphate + 4-Hydroxy-benzyl alcohol  (cytosol)
   Genes: thiL

37. Thiamine-phosphate diphosphorylase, EC 2.5.1.3
   2-Methyl-4-amino-5-hydroxymethylpyrimidine diphosphate + 4-Methyl-5-(2-phosphoethyl)-thiazole + H+ -> Diphosphate + Thiamin monophosphate  (cytosol)
   Genes: thiE

38. Thiamine-phosphate kinase, EC 2.7.4.16
   ATP + Thiamin monophosphate -> ADP + Thiamine diphosphate  (cytosol)
   Genes: thiL

39. Thiamin pyrophosphatase, EC 3.6.1.15
   H2O + Thiamine diphosphate -> H+ + Phosphate + Thiamin monophosphate  (cytosol)
   Genes: CV_RS16775

40. Acidphosphatase, EC 3.1.3.2
   2 H2O + Thiamine diphosphate -> H+ + 2 Phosphate + Thiamin  (cytosol)
   Genes: CV_RS06850

41. Thiazole phosphate synthesis
   ATP + Dehydroglycine + 1-deoxy-D-xylulose 5-phosphate + H+ + IscS with bound sulfur + NADPH -> 4-Methyl-5-(2-phosphoethyl)-thiazole + AMP + CO2 + 2 H2O + IscS sulfur acceptor protein + NADP+ + Diphosphate  (cytosol)

42. ISC Cysteine desulfuration
   L-Cysteine + IscS sulfur acceptor protein -> L-Alanine + IscS with bound sulfur  (cytosol)
   Genes: CV_RS05360

43. ISC [2Fe-2S] regeneration
   [2Fe-1S] desulfurated iron-sulfur cluster + IscS with bound sulfur + IscU scaffold protein -> 4 H+ + IscS sulfur acceptor protein + IscU with bound [2Fe-2S] cluster  (cytosol)
   Genes: iscU and CV_RS05360

44. ISC [2Fe-2S] Synthesis II
   FADH2 + 2 Fe2+ + 2 IscS with bound sulfur + IscU with bound [2Fe-2S] cluster -> FAD + 6 H+ + 2 IscS sulfur acceptor protein + IscU with two bound [2Fe-2S] clusters  (cytosol)
   Genes: cyaY and iscU and CV_RS05360

45. ISC [4Fe-4S] Reduction
   FADH2 + 2 H+ + IscU with two bound [2Fe-2S] clusters -> FAD + IscU with bound [4Fe-4S] cluster  (cytosol)
   Genes: iscU

46. ISC [4Fe-4S] Transfer
   4 H+ + IscU with bound [4Fe-4S] cluster -> [4Fe-4S] iron-sulfur cluster + IscU scaffold protein  (cytosol)
   Genes: iscA and iscU

47. Lipoate synthase
   [4Fe-4S] iron-sulfur cluster + 2 S-Adenosyl-L-methionine + H+ + NAD+ + Octanoate (protein bound) -> [2Fe-2S] iron-sulfur cluster + 2 5'-Deoxyadenosine + 2 Fe2+ + Lipoate (protein bound) + 2 L-Methionine + NADH  (cytosol)
   Genes: lipA

48. Biotin synthase
   [2Fe-2S] iron-sulfur cluster + S-Adenosyl-L-methionine + Dethiobiotin -> [2Fe-1S] desulfurated iron-sulfur cluster + Biotin + 5'-Deoxyadenosine + H+ + L-Methionine  (cytosol)
   Genes: bioB

49. Biotin synthase, EC 2.8.1.6
   Dethiobiotin + 2 Sulfur <-> Biotin + Hydrogen sulfide  (cytosol)

50. 5'-deoxyadenosine nuclosidase
   5'-Deoxyadenosine + H2O -> 5'-deoxyribose + Adenine  (cytosol)

51. Ferrochelatase, EC 4.99.1.1
   Fe2+ + Protoporphyrin -> 2 H+ + Protoheme  (cytosol)
   Genes: hemH

52. Sirohydrochlorin ferrochelatase, EC 4.99.1.4
   Fe2+ + Sirohydrochlorin -> 3 H+ + Siroheme  (cytosol)
   Genes: cysG or CV_RS07670

53. ISC [2Fe-2S] Transfer
   4 H+ + IscU with bound [2Fe-2S] cluster -> [2Fe-2S] iron-sulfur cluster + IscU scaffold protein  (cytosol)
   Genes: iscA and iscU

54. MoaD sulfuration (nadh, assumed)
   IscS with bound sulfur + MoaD Protein with bound AMP + NADH -> AMP + IscS sulfur acceptor protein + MoaD Protein with thiocarboxylate + NAD+  (cytosol)
   Genes: moaD and CV_RS05360

55. Molybdopterin synthase
   Cyclic pyranopterin monophosphate + Cu2+ + 2 MoaD Protein with thiocarboxylate -> 5 H+ + 2 MoaD Protein with carboxylate + Molybdopterin  (cytosol)
   Genes: moaE and moaD

56. Molybdopterin synthase sulfurylase
   ATP + H+ + MoaD Protein with carboxylate -> MoaD Protein with bound AMP + Diphosphate  (cytosol)
   Genes: CV_RS21145 or CV_RS21410

57. Molybdopterin adenylyltransferase, EC 2.7.7.75
   ATP + H+ + Molybdopterin -> Adenylated molybdopterin + Diphosphate  (cytosol)
   Genes: WP_043598140.1

58. Bis-molybdenum cofactor synthase
   Molybdenum cofactor + Adenylated molybdopterin -> AMP + Bis-molybdenum cofactor + Cu2+  (cytosol)
   Genes: WP_011135898.1

59. Bis-molybdopterin guanine dinucleotide synthase (single GDP)
   Bis-molybdenum cofactor + GTP + H+ -> Bis-molybdopterin mono-guanine dinucleotide + Diphosphate  (cytosol)
   Genes: mobA or (mobA and mobB)

60. Bis-molybdopterin guanine dinucleotide synthase
   Bis-molybdopterin mono-guanine dinucleotide + GTP + H+ -> Bis-molybdopterin guanine dinucleotide + Diphosphate  (cytosol)
   Genes: mobA or (mobA and mobB)

61. Molybdenum cofactor synthase
   2 H+ + Molybdate + Adenylated molybdopterin -> AMP + Cu2+ + H2O + Molybdenum cofactor  (cytosol)
   Genes: WP_011135898.1

62. Gamma-glutamylcysteine synthetase, EC 6.3.2.2
   ATP + L-Cysteine + L-Glutamate -> ADP + Gamma-L-Glutamyl-L-cysteine + H+ + Phosphate  (cytosol)

63. Glutathione synthetase, EC 6.3.2.3
   ATP + Gamma-L-Glutamyl-L-cysteine + Glycine -> ADP + Reduced glutathione + H+ + Phosphate  (cytosol)
   Genes: gshB

64. Formaldehyde glutathione ligase (spontaneous), EC 4.4.1.22
   Formaldehyde + Reduced glutathione <-> Hydroxymethylglutathione  (cytosol)
   Genes: none (spontaneous)

65. Formaldehyde dehydrogenase, EC 1.1.1, 1.1.1.284
   Hydroxymethylglutathione + NAD+ <-> S-Formylglutathione + H+ + NADH  (cytosol)
   Genes: CV_RS03605

66. S-Formylglutathione hydralase, EC 3.1.2.12
   S-Formylglutathione + H2O -> Formate + Reduced glutathione + H+  (cytosol)
   Genes: WP_011134294.1

67. Glutathione oxidoreductase, EC 1.8.1.7
   Oxidized glutathione + H+ + NADPH <-> 2 Reduced glutathione + NADP+  (cytosol)

68. Glutamyl-tRNA synthetase, EC 6.1.1.24
   ATP + L-Glutamate + TRNA (Glu) -> AMP + L-Glutamyl-tRNA(Glu) + Diphosphate  (cytosol)
   Genes: WP_011135488.1 or gluQRS

69. Glutamyl-tRNA reductase, EC 1.2.1.70
   L-Glutamyl-tRNA(Glu) + H+ + NADPH -> L-Glutamate 1-semialdehyde + NADP+ + TRNA (Glu)  (cytosol)
   Genes: hemA

70. Glutamate-1-semialdehyde aminotransferase, EC 5.4.3.8
   L-Glutamate 1-semialdehyde <-> 5-Amino-4-oxopentanoate  (cytosol)
   Genes: hemL or CV_RS13800

71. Porphobilinogen synthase, EC 4.2.1.24
   2 5-Amino-4-oxopentanoate -> H+ + 2 H2O + Porphobilinogen  (cytosol)
   Genes: hemB

72. Hydroxymethylbilane synthase, EC 4.3.1.8
   H2O + 4 Porphobilinogen -> Hydroxymethylbilane + 4 Ammonium  (cytosol)
   Genes: hemC

73. Uroporphyrinogen-III synthase, EC 4.2.1.75
   Hydroxymethylbilane -> H2O + Uroporphyrinogen III  (cytosol)
   Genes: CV_RS00225

74. Uroporphyrinogen methyltransferase, EC 2.1.1.107
   2 S-Adenosyl-L-methionine + Uroporphyrinogen III -> 2 S-Adenosyl-L-homocysteine + Dihydrosirohydrochlorin + H+  (cytosol)
   Genes: CV_RS00220 or cysG or CV_RS07670 or cobA

75. Sirohydrochlorin dehydrogenase (NAD), EC 1.3.1.76
   Dihydrosirohydrochlorin + NAD+ -> H+ + NADH + Sirohydrochlorin  (cytosol)
   Genes: cysG or CV_RS07670

76. Uroporphyrinogen decarboxylase (uroporphyrinogen III), EC 4.1.1.37
   4 H+ + Uroporphyrinogen III -> 4 CO2 + Coproporphyrinogen III  (cytosol)
   Genes: hemE

77. Coproporphyrinogen oxidase (O2 required), EC 1.3.3.3
   Coproporphyrinogen III + 2 H+ + O2 -> 2 CO2 + 2 H2O + Protoporphyrinogen IX  (cytosol)
   Genes: hemF or CV_RS03865

78. Protoporphyrinogen oxidase (aerobic), EC 1.3.3.4
   1.5 O2 + Protoporphyrinogen IX -> 3 H2O + Protoporphyrin  (cytosol)
   Genes: CV_RS00700 or CV_RS15235 or WP_011137131.1 or CV_RS15890

79. Oxygen Independent coproporphyrinogen-III oxidase, EC 1.3.99.22
   2 S-Adenosyl-L-methionine + Coproporphyrinogen III -> 2 CO2 + 2 5'-Deoxyadenosine + 2 L-Methionine + Protoporphyrinogen IX  (cytosol)
   Genes: hemW or hemN

80. O-Phospho-4-hydroxy-L-threonine:2-oxoglutarate aminotransferase, EC 2.6.1.52
   L-Glutamate + 2-Oxo-3-hydroxy-4-phosphobutanoate <-> 2-Oxoglutarate + O-Phospho-4-hydroxy-L-threonine  (cytosol)
   Genes: serC

81. S-adenosylmethione:2-demthylmenaquinole methyltransferase (menaquinone 8), EC 2.1.1.163
   2-Demethylmenaquinol 8 + S-Adenosyl-L-methionine -> S-Adenosyl-L-homocysteine + H+ + Menaquinol 8  (cytosol)
   Genes: CV_RS16750 or ubiE

82. 4-amino-2-methyl-5-phosphomethylpyrimidine synthetase
   5-amino-1-(5-phospho-D-ribosyl)imidazole + H2O -> 4-Amino-2-methyl-5-phosphomethylpyrimidine + 2 Formate + 4 H+  (cytosol)
   Genes: WP_011133790.1

83. Phosphomethylpyrimidine kinase, EC 2.7.4.7
   4-Amino-2-methyl-5-phosphomethylpyrimidine + ATP -> 2-Methyl-4-amino-5-hydroxymethylpyrimidine diphosphate + ADP  (cytosol)
   Genes: thiE or thiD

84. 2-Methyl-4-amino-5-hydroxymethylpyrimidine diphosphatase
   2-Methyl-4-amino-5-hydroxymethylpyrimidine diphosphate + H2O -> 4-Amino-2-methyl-5-phosphomethylpyrimidine + H+ + Phosphate  (cytosol)
   Genes: CV_RS16775 or CV_RS07435

85. 4-amino-2-methyl-5-phosphomethylpyrimidine synthetase
   5-amino-1-(5-phospho-D-ribosyl)imidazole + H2O + NAD+ -> 4-Amino-2-methyl-5-phosphomethylpyrimidine + 2 Formate + 3 H+ + NADH  (cytosol)
   Genes: WP_011133790.1

86. Aspartate 1-decarboxylase, EC 4.1.1.15
   L-Aspartate + H+ -> Beta-Alanine + CO2  (cytosol)
   Genes: panD

87. Pantothenate synthase, EC 6.3.2.1
   Beta-Alanine + ATP + (R)-Pantoate -> AMP + H+ + (R)-Pantothenate + Diphosphate  (cytosol)
   Genes: panC

88. Pantothenate kinase, EC 2.7.1.33
   ATP + (R)-Pantothenate -> D-4'-Phosphopantothenate + ADP + H+  (cytosol)
   Genes: CV_RS02405 or udk

89. Phosphopantothenate-cysteine ligase, EC 6.3.2.5
   D-4'-Phosphopantothenate + CTP + L-Cysteine -> N-((R)-4-Phosphopantothenoyl)-L-cysteine + CMP + H+ + Diphosphate  (cytosol)
   Genes: coaBC

90. Phosphopantothenoylcysteine decarboxylase, EC 4.1.1.36
   N-((R)-4-Phosphopantothenoyl)-L-cysteine + H+ -> CO2 + Pantetheine 4'-phosphate  (cytosol)
   Genes: coaBC

91. Pantetheine-phosphate adenylyltransferase, EC 2.7.7.3
   ATP + H+ + Pantetheine 4'-phosphate -> Dephospho-CoA + Diphosphate  (cytosol)
   Genes: coaD

92. Dephospho-CoA kinase, EC 2.7.1.24
   ATP + Dephospho-CoA -> ADP + CoA + H+  (cytosol)
   Genes: coaE

93. L-aspartate oxidase
   L-Aspartate + Ubiquinone-8 -> H+ + Iminoaspartate + Ubiquinol-8  (cytosol)
   Genes: nadB

94. L-aspartate oxidase, EC 1.5.99
   L-Aspartate + Fumarate -> H+ + Iminoaspartate + Succinate  (cytosol)
   Genes: nadB

95. L-aspartate oxidase, EC 1.4.3.16
   L-Aspartate + O2 -> H+ + Hydrogen peroxide + Iminoaspartate  (cytosol)
   Genes: nadB

96. Biotin synthase (ala-L producing)
   L-Cysteine + Dethiobiotin -> L-Alanine + Biotin + 2 H+  (cytosol)
   Genes: bioB

97. Biotin synthase, EC 2.8.1.6
   S-Adenosyl-L-methionine + Dethiobiotin + Sulfur -> Biotin + 5'-Deoxyadenosine + H+ + L-Methionine  (cytosol)
   Genes: bioB

98. Chorismate pyruvate lyase, EC 4.1.3.40
   Chorismate -> 4-Hydroxybenzoate + Pyruvate  (cytosol)
   Genes: CV_RS02785 or WP_043596642.1

99. Cyclic pyranopterin monophosphate synthase, EC 4.1.99.18
   GTP + H2O -> Cyclic pyranopterin monophosphate + Diphosphate  (cytosol)
   Genes: moaC and CV_RS19230

100. 3,4-Dihydroxy-2-butanone-4-phosphate synthase, EC 4.1.99.12
   D-Ribulose 5-phosphate -> 3,4-dihydroxy-2-butanone 4-phosphate + Formate + H+  (cytosol)
   Genes: ribBA or ribB

101. Riboflavin synthase, EC 2.5.1.78
   4-(1-D-Ribitylamino)-5-aminouracil + 3,4-dihydroxy-2-butanone 4-phosphate -> 6,7-Dimethyl-8-(1-D-ribityl)lumazine + 2 H2O + Phosphate  (cytosol)
   Genes: CV_RS11670 or ribH

102. Riboflavin synthase, EC 2.5.1.9
   2 6,7-Dimethyl-8-(1-D-ribityl)lumazine -> 4-(1-D-Ribitylamino)-5-aminouracil + Riboflavin  (cytosol)
   Genes: ribH

103. Flavin reductase, EC 1.5.1.41
   H+ + NADPH + Riboflavin -> NADP+ + Reduced riboflavin  (cytosol)
   Genes: CV_RS18725

104. Flavin reductase (NAD), EC 1.5.1.41
   H+ + NADH + Riboflavin -> NAD+ + Reduced riboflavin  (cytosol)
   Genes: CV_RS18725

105. Riboflavin kinase, EC 2.7.1.26
   ATP + Riboflavin -> ADP + FMN + H+  (cytosol)
   Genes: CV_RS14310 or CV_RS17675

106. FMN adenylyltransferase, EC 2.7.7.2
   ATP + FMN + H+ -> FAD + Diphosphate  (cytosol)
   Genes: CV_RS17675

107. FMN reductase, EC 1.5.1.42
   FMN + H+ + NADH -> Reduced FMN + NAD+  (cytosol)
   Genes: nemA or CV_RS18725

108. FMN reductase, EC 1.5.1.39
   FMN + H+ + NADPH -> Reduced FMN + NADP+  (cytosol)
   Genes: CV_RS18725

109. 2,3-dihydroxybenzoylserine hydrolase
   2,3-dihydroxybenzoylserine + H2O -> 2,3-Dihydroxybenzoate + L-Serine  (cytosol)

110. 2,3-dihydro-2,3-dihydroxybenzoate dehydrogenase, EC 1.3.1.28
   2,3-Dihydro-2,3-dihydroxybenzoate + NAD+ <-> 2,3-Dihydroxybenzoate + H+ + NADH  (cytosol)
   Genes: dhbA or CV_RS14575

111. 2,3-dihydroxybenzoate adenylate synthase, EC 2.7.7.58
   2,3-Dihydroxybenzoate + ATP + H+ -> (2,3-Dihydroxybenzoyl)adenylate + Diphosphate  (cytosol)
   Genes: CV_RS07240

112. Enterochelin synthase
   3 (2,3-Dihydroxybenzoyl)adenylate + 3 L-seryl-AMP -> 6 AMP + Enterochelin + 9 H+  (cytosol)
   Genes: WP_080509016.1

113. Enterochelin synthase
   3 (2,3-Dihydroxybenzoyl)adenylate + 3 L-seryl-AMP -> 6 AMP + Enterochelin + 6 H+  (cytosol)
   Genes: WP_080509016.1

114. 2,3-dihydroxybenzoate adenylate synthase, EC 2.7.7.58
   2,3-Dihydroxybenzoate + ATP -> (2,3-Dihydroxybenzoyl)adenylate + Diphosphate  (cytosol)
   Genes: CV_RS07240

115. (L-seryl)adenylate synthase
   ATP + H+ + L-Serine <-> Diphosphate + L-seryl-AMP  (cytosol)
   Genes: WP_011135780.1

116. Erythrose 4-phosphate dehydrogenase, EC 1.2.1.72
   D-Erythrose 4-phosphate + H2O + NAD+ <-> 4-Phospho-D-erythronate + 2 H+ + NADH  (cytosol)
   Genes: gap or gap

117. Erythronate 4-phosphate (4per) dehydrogenase, EC 1.1.1.290
   4-Phospho-D-erythronate + NAD+ <-> H+ + NADH + 2-Oxo-3-hydroxy-4-phosphobutanoate  (cytosol)

118. FAD reductase, EC 1.5.1.45
   FAD + H+ + NADH -> FADH2 + NAD+  (cytosol)
   Genes: CV_RS18725

119. Fe(III) reduction
   FADH2 + 2 Fe3+ -> FAD + 2 Fe2+ + 2 H+  (cytosol)
   Genes: CV_RS18725

120. GDP diphosphokinase, EC 2.7.6.5
   ATP + GDP -> AMP + H+ + Guanosine 3',5'-bis(diphosphate)  (cytosol)
   Genes: CV_RS18650

121. Guanosine-3',5'-bis(diphosphate) 3'-diphosphatase, EC 3.1.7.2
   H2O + Guanosine 3',5'-bis(diphosphate) -> GDP + Diphosphate  (cytosol)
   Genes: CV_RS18650

122. Glutathione hydralase (periplasmic), EC 3.4.19, 3.4.19.13
   Reduced glutathione + H2O -> Cys-Gly + L-Glutamate  (periplasm)
   Genes: ggt

123. GTP cyclohydrolase I, EC 3.5.4.16
   GTP + H2O -> 2-Amino-4-hydroxy-6-(erythro-1,2,3-trihydroxypropyl)dihydropteridine triphosphate + Formate + H+  (cytosol)
   Genes: folE or folE

124. Dihydroneopterin triphosphate pyrophosphatase, EC 3.6.1.67
   2-Amino-4-hydroxy-6-(erythro-1,2,3-trihydroxypropyl)dihydropteridine triphosphate + H2O -> Dihydroneopterin monophosphate + H+ + Diphosphate  (cytosol)
   Genes: WP_011134032.1 or CV_RS09970 or nudB or CV_RS08655 or CV_RS17875 or CV_RS05670 or WP_085953292.1

125. Dihydroneopterin monophosphate dephosphorylase, EC 3.6.1.-
   Dihydroneopterin monophosphate + H2O -> Dihydroneopterin + Phosphate  (cytosol)
   Genes: WP_011134032.1 or CV_RS09430 or CV_RS09970 or CV_RS05670 or WP_085953292.1

126. Dihydroneopterin aldolase reversible, EC 4.1.2.25
   Dihydroneopterin <-> 6-hydroxymethyl dihydropterin + Glycolaldehyde  (cytosol)
   Genes: CV_RS11040 or CV_RS18255

127. 6-hydroxymethyl-dihydropterin pyrophosphokinase, EC 2.7.6.3
   6-hydroxymethyl dihydropterin + ATP -> 6-hydroxymethyl-dihydropterin pyrophosphate + AMP + H+  (cytosol)
   Genes: folK

128. GTP cyclohydrolase II (25drapp), EC 3.5.4.25
   GTP + 3 H2O -> 2,5-Diamino-6-(ribosylamino)-4-(3H)-pyrimidinone 5'-phosphate + Formate + 2 H+ + Diphosphate  (cytosol)
   Genes: ribA or ribBA

129. Diaminohydroxyphosphoribosylaminopryrimidine deaminase (25drapp), EC 3.5.4.26
   2,5-Diamino-6-(ribosylamino)-4-(3H)-pyrimidinone 5'-phosphate + H+ + H2O -> 5-Amino-6-(5'-phosphoribosylamino)uracil + Ammonium  (cytosol)
   Genes: ribD

130. 5-amino-6-(5-phosphoribosylamino)uracil reductase, EC 1.1.1.193
   5-Amino-6-(5'-phosphoribosylamino)uracil + H+ + NADPH -> 5-Amino-6-(5'-phosphoribitylamino)uracil + NADP+  (cytosol)
   Genes: ribD

131. Pyrimidine phosphatase, EC 3.1.3.-
   5-Amino-6-(5'-phosphoribitylamino)uracil + H2O -> 4-(1-D-Ribitylamino)-5-aminouracil + Phosphate  (cytosol)

132. GTP diphosphokinase, EC 2.7.6.5
   ATP + GTP -> AMP + Guanosine 3'-diphosphate 5'-triphosphate + H+  (cytosol)
   Genes: CV_RS18320

133. Guanosine 3'-diphosphate 5'-triphosphate 3'-diphosphatase, EC 3.1.7.2
   Guanosine 3'-diphosphate 5'-triphosphate + H2O -> GTP + Diphosphate  (cytosol)
   Genes: CV_RS18650

134. Guanosine-5'-triphosphate,3'-diphosphate diphosphatase, EC 3.6.1.40
   Guanosine 3'-diphosphate 5'-triphosphate + H2O -> H+ + Phosphate + Guanosine 3',5'-bis(diphosphate)  (cytosol)
   Genes: WP_043597491.1

135. Hydroxyethylthiazole kinase, EC 2.7.1.50
   4-Methyl-5-(2-hydroxyethyl)-thiazole + ATP -> 4-Methyl-5-(2-phosphoethyl)-thiazole + ADP + H+  (cytosol)

136. Hydroxymethylpyrimidine kinase (ATP), EC 2.7.1.49
   4-Amino-5-hydroxymethyl-2-methylpyrimidine + ATP -> 4-Amino-2-methyl-5-phosphomethylpyrimidine + ADP + H+  (cytosol)
   Genes: thiE or thiD

137. Isochorismate synthase, EC 5.4.4.2
   Chorismate <-> Isochorismate  (cytosol)
   Genes: CV_RS07245

138. Isochorismatase, EC 3.3.2.1
   H2O + Isochorismate -> 2,3-Dihydro-2,3-dihydroxybenzoate + Pyruvate  (cytosol)
   Genes: CV_RS07235

139. Lipoyl(octanoyl) transferase
   H+ + Octanoyl-ACP (n-C8:0ACP) -> Acyl carrier protein + Octanoate (protein bound)  (cytosol)
   Genes: lipB

140. 3-methyl-2-oxobutanoate hydroxymethyltransferase, EC 2.1.2.11
   3-Methyl-2-oxobutanoate + H2O + 5,10-Methylenetetrahydrofolate -> 2-Dehydropantoate + 5,6,7,8-Tetrahydrofolate  (cytosol)
   Genes: panB or WP_080509055.1

141. 2-dehydropantoate 2-reductase, EC 1.1.1.169
   2-Dehydropantoate + H+ + NADPH -> NADP+ + (R)-Pantoate  (cytosol)

142. NAD diphosphatase, EC 3.6.1.9
   H2O + NAD+ -> AMP + 2 H+ + NMN  (cytosol)
   Genes: nudC or ligA

143. Nicotinamide-nucleotide adenylyltransferase, EC 2.7.7.18
   ATP + H+ + NMN -> NAD+ + Diphosphate  (cytosol)
   Genes: nadD or WP_011136932.1

144. NAD kinase, EC 2.7.1.23
   ATP + NAD+ -> ADP + H+ + NADP+  (cytosol)
   Genes: CV_RS11360

145. NAD nucleosidase, EC 3.5.1.-
   H2O + NAD+ -> ADPribose + H+ + Nicotinamide  (cytosol)

146. Nicotinamidase, EC 3.5.1.19
   H2O + Nicotinamide -> Nicotinate + Ammonium  (cytosol)
   Genes: pncA or CV_RS21020

147. Nicotinic acid mononucleotide pyrophosphorylase, EC 6.3.4.21
   ATP + H2O + Nicotinate + 5-Phospho-alpha-D-ribose 1-diphosphate -> ADP + Nicotinate D-ribonucleotide + Phosphate + Diphosphate  (cytosol)
   Genes: pncB

148. NAD synthase (nh3), EC 6.3.1.5
   ATP + Deamino-NAD+ + Ammonium -> AMP + H+ + NAD+ + Diphosphate  (cytosol)
   Genes: CV_RS07910

149. Nmn hydrolysis, EC 3.1.3.5
   H2O + NMN -> Phosphate + N Ribosylnicotinamide C11H15N2O5  (extracellular space)
   Genes: CV_RS24450

150. Naphthoate synthase, EC 4.1.3.36
   O-Succinylbenzoyl-CoA -> CoA + 1,4-Dihydroxy-2-naphthoate  (cytosol)

151. Tyrosine lyase, EC 4.1.99.19
   S-Adenosyl-L-methionine + NADPH + L-Tyrosine -> P-Cresol + 5'-Deoxyadenosine + Dehydroglycine + H+ + L-Methionine + NADP+  (cytosol)
   Genes: WP_043596700.1

Subsystem: Cofactor and Prosthetic Group Biosynthesis